Protein sumoylation in Trichoderma asperellum CBS 433.97

Class: Protein modification. Proteins placed by automatic annotation (unreviewed entries).

Other members. Genes: M441DRAFT_146251 (A0A2T3Z0Z0), M441DRAFT_344131 (A0A2T3ZHD3), M441DRAFT_53689 (A0A2T3ZQE4)
